DTDP-L-rhamnose biosynthesis in Vibrio thalassae

Class: Carbohydrate biosynthesis. Proteins placed by automatic annotation (unreviewed entries).

Member: dTDP-4-dehydrorhamnose 3,5-epimerase (EC 5.1.3.13). Genes: rmlC (VTH8203_03407, A0A240ENN0)
  dTDP-4-dehydro-6-deoxy-alpha-D-glucose = dTDP-4-dehydro-beta-L-rhamnose [RHEA:16969]
Member: dTDP-4-dehydrorhamnose reductase (EC 1.1.1.133). Genes: rmlD (VTH8203_03406, A0A240EM59)
  dTDP-beta-L-rhamnose + NADP(+) = dTDP-4-dehydro-beta-L-rhamnose + NADPH + H(+) [RHEA:21796]
